AGORA2 Lactobacillus ruminis ERR2221165, a genome-scale metabolic model of Lactobacillus ruminis ERR2221165: subsystems with one or two reactions
Reactions are grouped by the subsystem they have in other AGORA2 strains.

Benzoate degradation
1. 4-oxalocrotonate tautomerase, EC 5.3.2.6
   2-Hydroxymuconate <-> 4-Oxalocrotonate  (cytoplasm)
   Genes: ERR2221165.contigs.RAST.CDS.1467
2. 4-carboxymuconolactone decarboxylase, EC 4.1.1.44
   2-Carboxy-2,5-dihydro-5-oxofuran-2-acetate + H+ -> 5-Oxo-4,5-dihydrofuran-2-acetate + CO2  (cytoplasm)
   Genes: ERR2221165.contigs.RAST.CDS.1691

Fatty acid oxidation
1. Acetyl Coenzyme A Acp Transacylase, EC 2.3.1.38
   acyl carrier protein + Acetyl-CoA <-> Acetyl-ACP + CoA  (cytoplasm)
   Genes: ERR2221165.contigs.RAST.CDS.318 and (ERR2221165.contigs.RAST.CDS.322 or ERR2221165.contigs.RAST.CDS.706)
2. Malonyl Coenzyme A-Acp Transacylase, EC 2.3.1.85
   acyl carrier protein + Malonyl-CoA <-> CoA + Malonyl-[acyl-carrier protein]  (cytoplasm)
   Genes: ERR2221165.contigs.RAST.CDS.320

Respiration
1. ATP synthase (four protons for one ATP), EC 3.6.3.14
   ADP [cytoplasm] + 4 H+ [extracellular] + phosphate [cytoplasm] -> ATP [cytoplasm] + H2O [cytoplasm] + 3 H+ [cytoplasm]
   Genes: unknown genes and ERR2221165.contigs.RAST.CDS.903 and unknown gene and ERR2221165.contigs.RAST.CDS.905 and ERR2221165.contigs.RAST.CDS.902 and ERR2221165.contigs.RAST.CDS.901 and unknown gene and ERR2221165.contigs.RAST.CDS.904
2. cytochrome oxidase bd (ubiquinol-8: 2 protons), EC 1.10.3.14
   2 H+ [cytoplasm] + 0.5 O2 [cytoplasm] + Ubiquinol-8 [cytoplasm] -> H2O [cytoplasm] + 2 H+ [extracellular] + Ubiquinone-8 [cytoplasm]
   Genes: unknown gene and ERR2221165.contigs.RAST.CDS.95 and unknown genes

Biotin metabolism
1. biotin-carboxyl-carrier-protein:carbon-dioxide ligase (ADP-forming)
   Holocarboxylase (biotin covalent bound to Lys residue of apoC) + ATP + Bicarbonate -> ADP + Carboxybiotin-carboxyl-carrier protein + H+ + phosphate  (cytoplasm)
   Genes: ERR2221165.contigs.RAST.CDS.315 and unknown gene and (ERR2221165.contigs.RAST.CDS.1079 or ERR2221165.contigs.RAST.CDS.1076) and ERR2221165.contigs.RAST.CDS.317

Aminobenzoate degradation
1. Acylamide aminohydrolase, EC 3.5.1.4
   Benzamide + H2O -> benzoate + Ammonium  (cytoplasm)
   Genes: ERR2221165.contigs.RAST.CDS.607

Pyrimidine catabolism
1. DCMP Deaminase, EC 3.5.4.12
   dCMP + H2O + H+ <-> dUMP + Ammonium  (cytoplasm)
   Genes: ERR2221165.contigs.RAST.CDS.1936
2. DUTP Diphosphatase, EC 3.6.1.-, 3.6.1.23, 3.6.1.9
   dUTP + H2O -> dUMP + H+ + Diphosphate  (cytoplasm)
   Genes: ERR2221165.contigs.RAST.CDS.695

Nucleotide sugar metabolism
1. Glucose-1-Phosphate Thymidylyltransferase, EC 2.7.7.24
   dTTP + D-Glucose 1-phosphate + H+ -> dTDP-glucose(2-) + Diphosphate  (cytoplasm)
   Genes: ERR2221165.contigs.RAST.CDS.2077
2. DTDPglucose 4, 6-Dehydratase, EC 4.2.1.46
   dTDP-glucose(2-) -> dTDP-4-dehydro-6-deoxy-alpha-D-glucose(2-) + H2O  (cytoplasm)
   Genes: ERR2221165.contigs.RAST.CDS.2078 or ERR2221165.contigs.RAST.CDS.373

Lipopolysaccharide biosynthesis
1. glucosyltransferase III (LPS core synthesis), EC 2.4.1.-
   glucosyl-galactosyl-glucosyl-inner core oligosaccharide lipid A + UDPglucose -> glucosyl-glucosyl-galactosyl-glucosyl-inner core oligosaccharide lipid A + H+ + UDP  (cytoplasm)
   Genes: ERR2221165.contigs.RAST.CDS.739
2. dTDP-4-dehydrorhamnose reductase, reversible, EC 1.1.1.133
   dTDP-4-dehydro-6-deoxy-L-mannose(2-) + H+ + NADPH <-> dTDP-L-rhamnose + NADP+  (cytoplasm)
   Genes: ERR2221165.contigs.RAST.CDS.2079

tRNA Charging
1. glutamyl-tRNA reductase, EC 1.2.1.70
   L-Glutamyl-tRNA(Glu) + H+ + NADPH -> L-Glutamate 1-semialdehyde + NADP+ + tRNA (Glu)  (cytoplasm)
2. Glutamyl-tRNA synthetase, EC 6.1.1.17
   ATP + L-glutamate + tRNA (Glu) -> AMP + L-Glutamyl-tRNA(Glu) + Diphosphate  (cytoplasm)
   Genes: ERR2221165.contigs.RAST.CDS.692

Miscellaneous
1. Carboxylic Acid Dissociation, EC 4.2.1.1
   CO2 + H2O <-> H+ + Bicarbonate  (cytoplasm)

Glyoxylate and dicarboxylate metabolism
1. Phosphoglycolate Phosphatase, EC 3.1.3.18
   2-phosphonatoglycolate(3-) + H2O -> glycolate + phosphate  (cytoplasm)
   Genes: ERR2221165.contigs.RAST.CDS.1188

Oxidative phosphorylation
1. Inorganic Diphosphatase, EC 3.6.1.1
   H2O + Diphosphate -> H+ + 2 phosphate  (cytoplasm)
   Genes: ERR2221165.contigs.RAST.CDS.2144

Butanoate metabolism
1. succinate-semialdehyde dehydrogenase (NAD), reversible, EC 1.2.1.16, 1.2.1.24
   H2O + NAD+ + Succinic semialdehyde <-> 2 H+ + NADH + Succinate  (cytoplasm)
   Genes: ERR2221165.contigs.RAST.CDS.435
2. succinate-semialdehyde dehydrogenase (NADP), reversible, EC 1.2.1.16
   H2O + NADP+ + Succinic semialdehyde <-> 2 H+ + NADPH + Succinate  (cytoplasm)
   Genes: ERR2221165.contigs.RAST.CDS.435

ROS detoxification
1. hydrogen peroxide reductase (thioredoxin), EC 1.11.1.7
   Hydrogen peroxide + Reduced thioredoxin -> 2 H2O + Oxidized thioredoxin  (cytoplasm)
   Genes: ERR2221165.contigs.RAST.CDS.381 or ERR2221165.contigs.RAST.CDS.1229 or ERR2221165.contigs.RAST.CDS.681 or ERR2221165.contigs.RAST.CDS.300

Thiamine metabolism
1. thiazole phosphate synthesis
   ATP + L-cysteine + 1-deoxy-D-xylulose 5-phosphate + L-tyrosine -> 4-Hydroxy-benzyl alcohol + 4-Methyl-5-(2-phosphoethyl)-thiazole + L-alanine + AMP + CO2 + H2O + H+ + Diphosphate  (cytoplasm)
   Genes: ERR2221165.contigs.RAST.CDS.474 and unknown gene and (ERR2221165.contigs.RAST.CDS.1912 or ERR2221165.contigs.RAST.CDS.475) and unknown genes
2. Thiamin Pyrophosphokinase (Ec 2.7.6.2)
   ATP + Thiamin -> AMP + H+ + Thiamine diphosphate  (cytoplasm)
   Genes: ERR2221165.contigs.RAST.CDS.1979

Sulfur metabolism
1. Thioredoxin reductase (EC 1.8.1.9)
   H+ + NADPH + Oxidized thioredoxin <-> NADP+ + Reduced thioredoxin  (cytoplasm)
   Genes: ERR2221165.contigs.RAST.CDS.682 or ERR2221165.contigs.RAST.CDS.542

Pentose and glucuronate interconversions
1. UDPglucoseNAD+ oxidoreductase, EC 1.1.1.22
   H2O + 2 NAD+ + UDPglucose <-> 3 H+ + 2 NADH + UDP-D-glucuronate  (cytoplasm)